# FANhyb_rscf00001503.1.g00002.1 targets (part 1 of 3)

Organism: Fragaria x ananassa
Source: PlantRegMap
Method: promoter scan with the factor's binding motif, no further support

Genes with the motif in their promoter (2200):
FANhyb_icon00000042_a.1.g00002.1, FANhyb_icon00000057_a.1.g00001.1, FANhyb_icon00000063_a.1.g00001.1, FANhyb_icon00000148_a.1.g00001.1, FANhyb_icon00000155_a.1.g00001.1, FANhyb_icon00000182_a.1.g00001.1, FANhyb_icon00000184_a.1.g00001.1, FANhyb_icon00000224_a.1.g00001.1, FANhyb_icon00000253_a.1.g00001.1, FANhyb_icon00000260_a.1.g00001.1, FANhyb_icon00000300_a.1.g00001.1, FANhyb_icon00000310_a.1.g00001.1, FANhyb_icon00000349_a.1.g00001.1, FANhyb_icon00000350_a.1.g00001.1, FANhyb_icon00000352_a.1.g00001.1, FANhyb_icon00000376_a.1.g00001.1, FANhyb_icon00000377_a.1.g00001.1, FANhyb_icon00000438_a.1.g00001.1, FANhyb_icon00000542_a.1.g00001.1, FANhyb_icon00000554_a.1.g00001.1, FANhyb_icon00000567_a.1.g00001.1, FANhyb_icon00000677_a.1.g00001.1, FANhyb_icon00000712_a.1.g00001.1, FANhyb_icon00000732_a.1.g00001.1, FANhyb_icon00000742_a.1.g00001.1,
FANhyb_icon00000800_a.1.g00001.1, FANhyb_icon00000814_a.1.g00001.1, FANhyb_icon00000819_a.1.g00001.1, FANhyb_icon00000901_a.1.g00001.1, FANhyb_icon00001094_a.1.g00001.1, FANhyb_icon00001122_a.1.g00001.1, FANhyb_icon00001141_a.1.g00001.1, FANhyb_icon00001142_a.1.g00001.1, FANhyb_icon00001149_a.1.g00001.1, FANhyb_icon00001160_a.1.g00001.1, FANhyb_icon00001162_a.1.g00001.1, FANhyb_icon00001188_a.1.g00001.1, FANhyb_icon00001194_a.1.g00001.1, FANhyb_icon00001341_a.1.g00001.1, FANhyb_icon00001367_a.1.g00001.1, FANhyb_icon00001623_a.1.g00001.1, FANhyb_icon00001633_a.1.g00001.1, FANhyb_icon00001656_a.1.g00001.1, FANhyb_icon00001688_a.1.g00001.1, FANhyb_icon00001729_a.1.g00001.1, FANhyb_icon00001745_a.1.g00001.1, FANhyb_icon00001807_a.1.g00001.1, FANhyb_icon00001887_a.1.g00001.1, FANhyb_icon00001906_a.1.g00001.1, FANhyb_icon00001941_a.1.g00001.1,
FANhyb_icon00002048_a.1.g00001.1, FANhyb_icon00002049_a.1.g00002.1, FANhyb_icon00002083_a.1.g00001.1, FANhyb_icon00002088_a.1.g00001.1, FANhyb_icon00002155_a.1.g00001.1, FANhyb_icon00002186_a.1.g00001.1, FANhyb_icon00002262_a.1.g00001.1, FANhyb_icon00002276_a.1.g00001.1, FANhyb_icon00002339_a.1.g00001.1, FANhyb_icon00002494_a.1.g00001.1, FANhyb_icon00002494_a.1.g00002.1, FANhyb_icon00002530_a.1.g00001.1, FANhyb_icon00002534_a.1.g00001.1, FANhyb_icon00002535_a.1.g00001.1, FANhyb_icon00002540_a.1.g00001.1, FANhyb_icon00002663_a.1.g00001.1, FANhyb_icon00002685_a.1.g00001.1, FANhyb_icon00002865_a.1.g00001.1, FANhyb_icon00002878_a.1.g00002.1, FANhyb_icon00002927_a.1.g00001.1, FANhyb_icon00002962_a.1.g00001.1, FANhyb_icon00002977_a.1.g00001.1, FANhyb_icon00003058_a.1.g00001.1, FANhyb_icon00003189_a.1.g00002.1, FANhyb_icon00003233_a.1.g00001.1,
FANhyb_icon00003266_a.1.g00001.1, FANhyb_icon00003292_a.1.g00001.1, FANhyb_icon00003325_a.1.g00001.1, FANhyb_icon00003325_a.1.g00002.1, FANhyb_icon00003342_a.1.g00001.1, FANhyb_icon00003370_a.1.g00001.1, FANhyb_icon00003423_a.1.g00001.1, FANhyb_icon00003427_a.1.g00001.1, FANhyb_icon00003513_a.1.g00001.1, FANhyb_icon00003548_a.1.g00001.1, FANhyb_icon00003594_a.1.g00001.1, FANhyb_icon00003614_a.1.g00001.1, FANhyb_icon00003735_a.1.g00001.1, FANhyb_icon00003764_a.1.g00001.1, FANhyb_icon00003787_a.1.g00001.1, FANhyb_icon00003796_a.1.g00001.1, FANhyb_icon00003924_a.1.g00001.1, FANhyb_icon00003934_a.1.g00001.1, FANhyb_icon00003976_a.1.g00001.1, FANhyb_icon00004003_a.1.g00001.1, FANhyb_icon00004071_a.1.g00001.1, FANhyb_icon00004106_a.1.g00001.1, FANhyb_icon00004107_a.1.g00001.1, FANhyb_icon00004126_a.1.g00001.1, FANhyb_icon00004171_a.1.g00001.1,
FANhyb_icon00004252_a.1.g00001.1, FANhyb_icon00004256_a.1.g00001.1, FANhyb_icon00004260_a.1.g00001.1, FANhyb_icon00004429_a.1.g00001.1, FANhyb_icon00004433_a.1.g00001.1, FANhyb_icon00004463_a.1.g00001.1, FANhyb_icon00004483_a.1.g00001.1, FANhyb_icon00004561_a.1.g00001.1, FANhyb_icon00004578_a.1.g00001.1, FANhyb_icon00004613_a.1.g00001.1, FANhyb_icon00004619_a.1.g00001.1, FANhyb_icon00004649_a.1.g00001.1, FANhyb_icon00004659_a.1.g00001.1, FANhyb_icon00004675_a.1.g00001.1, FANhyb_icon00004840_a.1.g00001.1, FANhyb_icon00004863_a.1.g00001.1, FANhyb_icon00004895_a.1.g00001.1, FANhyb_icon00004981_a.1.g00001.1, FANhyb_icon00005012_a.1.g00001.1, FANhyb_icon00005040_a.1.g00001.1, FANhyb_icon00005101_a.1.g00002.1, FANhyb_icon00005105_a.1.g00001.1, FANhyb_icon00005143_a.1.g00002.1, FANhyb_icon00005162_a.1.g00001.1, FANhyb_icon00005170_a.1.g00001.1,
FANhyb_icon00005178_a.1.g00001.1, FANhyb_icon00005221_a.1.g00001.1, FANhyb_icon00005390_a.1.g00001.1, FANhyb_icon00005761_a.1.g00001.1, FANhyb_icon00005887_a.1.g00001.1, FANhyb_icon00005994_a.1.g00001.1, FANhyb_icon00006020_a.1.g00001.1, FANhyb_icon00006060_a.1.g00001.1, FANhyb_icon00006093_a.1.g00001.1, FANhyb_icon00006147_a.1.g00001.1, FANhyb_icon00006225_a.1.g00001.1, FANhyb_icon00006307_a.1.g00001.1, FANhyb_icon00006309_a.1.g00001.1, FANhyb_icon00006396_a.1.g00001.1, FANhyb_icon00006493_a.1.g00001.1, FANhyb_icon00006494_a.1.g00001.1, FANhyb_icon00006642_a.1.g00001.1, FANhyb_icon00006712_a.1.g00001.1, FANhyb_icon00006898_a.1.g00001.1, FANhyb_icon00006898_a.1.g00002.1, FANhyb_icon00006905_a.1.g00001.1, FANhyb_icon00006945_a.1.g00001.1, FANhyb_icon00006948_a.1.g00001.1, FANhyb_icon00006969_a.1.g00001.1, FANhyb_icon00007132_a.1.g00001.1,
FANhyb_icon00007204_a.1.g00002.1, FANhyb_icon00007253_a.1.g00001.1, FANhyb_icon00007265_a.1.g00001.1, FANhyb_icon00007275_a.1.g00001.1, FANhyb_icon00007310_a.1.g00001.1, FANhyb_icon00007313_a.1.g00001.1, FANhyb_icon00007378_a.1.g00001.1, FANhyb_icon00007625_a.1.g00001.1, FANhyb_icon00007679_a.1.g00001.1, FANhyb_icon00007726_a.1.g00001.1, FANhyb_icon00007855_a.1.g00001.1, FANhyb_icon00007862_a.1.g00001.1, FANhyb_icon00007983_a.1.g00001.1, FANhyb_icon00008079_a.1.g00001.1, FANhyb_icon00008108_a.1.g00001.1, FANhyb_icon00008268_a.1.g00001.1, FANhyb_icon00008321_a.1.g00001.1, FANhyb_icon00008442_a.1.g00001.1, FANhyb_icon00008443_a.1.g00001.1, FANhyb_icon00008464_a.1.g00001.1, FANhyb_icon00008688_a.1.g00001.1, FANhyb_icon00008746_a.1.g00001.1, FANhyb_icon00008786_a.1.g00001.1, FANhyb_icon00008860_a.1.g00001.1, FANhyb_icon00008959_a.1.g00001.1,
FANhyb_icon00008984_a.1.g00001.1, FANhyb_icon00009019_a.1.g00001.1, FANhyb_icon00009074_a.1.g00001.1, FANhyb_icon00009120_a.1.g00001.1, FANhyb_icon00009214_a.1.g00001.1, FANhyb_icon00009249_a.1.g00001.1, FANhyb_icon00009283_a.1.g00001.1, FANhyb_icon00009310_a.1.g00001.1, FANhyb_icon00009589_a.1.g00001.1, FANhyb_icon00009699_a.1.g00001.1, FANhyb_icon00009774_a.1.g00001.1, FANhyb_icon00009997_a.1.g00001.1, FANhyb_icon00010011_a.1.g00001.1, FANhyb_icon00010017_a.1.g00001.1, FANhyb_icon00010018_a.1.g00001.1, FANhyb_icon00010038_a.1.g00001.1, FANhyb_icon00010062_a.1.g00001.1, FANhyb_icon00010114_a.1.g00001.1, FANhyb_icon00010239_a.1.g00001.1, FANhyb_icon00010307_a.1.g00001.1, FANhyb_icon00010342_a.1.g00001.1, FANhyb_icon00010413_a.1.g00001.1, FANhyb_icon00010435_a.1.g00001.1, FANhyb_icon00010469_a.1.g00001.1, FANhyb_icon00010543_a.1.g00001.1,
FANhyb_icon00010674_a.1.g00001.1, FANhyb_icon00010705_a.1.g00001.1, FANhyb_icon00010754_a.1.g00001.1, FANhyb_icon00010947_a.1.g00001.1, FANhyb_icon00010973_a.1.g00001.1, FANhyb_icon00010979_a.1.g00001.1, FANhyb_icon00011024_a.1.g00001.1, FANhyb_icon00011029_a.1.g00001.1, FANhyb_icon00011052_a.1.g00001.1, FANhyb_icon00011367_a.1.g00001.1, FANhyb_icon00011452_a.1.g00001.1, FANhyb_icon00011467_a.1.g00001.1, FANhyb_icon00011561_a.1.g00001.1, FANhyb_icon00011616_a.1.g00001.1, FANhyb_icon00011691_a.1.g00001.1, FANhyb_icon00011746_a.1.g00001.1, FANhyb_icon00011922_a.1.g00001.1, FANhyb_icon00011945_a.1.g00001.1, FANhyb_icon00011983_a.1.g00001.1, FANhyb_icon00011989_a.1.g00001.1, FANhyb_icon00012047_a.1.g00001.1, FANhyb_icon00012091_a.1.g00001.1, FANhyb_icon00012134_a.1.g00001.1, FANhyb_icon00012135_a.1.g00001.1, FANhyb_icon00012194_a.1.g00001.1,
FANhyb_icon00012203_a.1.g00001.1, FANhyb_icon00012316_a.1.g00001.1, FANhyb_icon00012453_a.1.g00001.1, FANhyb_icon00012477_a.1.g00001.1, FANhyb_icon00012484_a.1.g00001.1, FANhyb_icon00012557_a.1.g00001.1, FANhyb_icon00012577_a.1.g00001.1, FANhyb_icon00012630_a.1.g00001.1, FANhyb_icon00012712_a.1.g00001.1, FANhyb_icon00012792_a.1.g00001.1, FANhyb_icon00012914_a.1.g00001.1, FANhyb_icon00012937_a.1.g00001.1, FANhyb_icon00012965_a.1.g00001.1, FANhyb_icon00013001_a.1.g00001.1, FANhyb_icon00013041_a.1.g00001.1, FANhyb_icon00013141_a.1.g00001.1, FANhyb_icon00013153_a.1.g00001.1, FANhyb_icon00013154_a.1.g00001.1, FANhyb_icon00013202_a.1.g00001.1, FANhyb_icon00013319_a.1.g00001.1, FANhyb_icon00013354_a.1.g00001.1, FANhyb_icon00013356_a.1.g00001.1, FANhyb_icon00013448_a.1.g00001.1, FANhyb_icon00013480_a.1.g00001.1, FANhyb_icon00013514_a.1.g00001.1,
FANhyb_icon00013579_a.1.g00001.1, FANhyb_icon00013585_a.1.g00001.1, FANhyb_icon00013589_a.1.g00001.1, FANhyb_icon00013612_a.1.g00001.1, FANhyb_icon00013672_a.1.g00001.1, FANhyb_icon00013723_a.1.g00001.1, FANhyb_icon00013737_a.1.g00001.1, FANhyb_icon00013797_a.1.g00001.1, FANhyb_icon00013818_a.1.g00001.1, FANhyb_icon00013917_a.1.g00001.1, FANhyb_icon00014006_a.1.g00001.1, FANhyb_icon00014043_a.1.g00001.1, FANhyb_icon00014045_a.1.g00001.1, FANhyb_icon00014126_a.1.g00001.1, FANhyb_icon00014134_a.1.g00001.1, FANhyb_icon00014254_a.1.g00001.1, FANhyb_icon00014362_a.1.g00001.1, FANhyb_icon00014454_a.1.g00001.1, FANhyb_icon00014643_a.1.g00001.1, FANhyb_icon00014685_a.1.g00001.1, FANhyb_icon00014818_a.1.g00001.1, FANhyb_icon00014880_a.1.g00001.1, FANhyb_icon00014887_a.1.g00001.1, FANhyb_icon00014954_a.1.g00001.1, FANhyb_icon00015115_a.1.g00001.1,
FANhyb_icon00015136_a.1.g00001.1, FANhyb_icon00015339_a.1.g00001.1, FANhyb_icon00015413_a.1.g00001.1, FANhyb_icon00015492_a.1.g00001.1, FANhyb_icon00015585_a.1.g00001.1, FANhyb_icon00015715_a.1.g00001.1, FANhyb_icon00015853_a.1.g00001.1, FANhyb_icon00015952_a.1.g00001.1, FANhyb_icon00015961_a.1.g00001.1, FANhyb_icon00015967_a.1.g00001.1, FANhyb_icon00015978_a.1.g00001.1, FANhyb_icon00015989_a.1.g00001.1, FANhyb_icon00016012_a.1.g00001.1, FANhyb_icon00016110_a.1.g00001.1, FANhyb_icon00016142_a.1.g00001.1, FANhyb_icon00016156_a.1.g00001.1, FANhyb_icon00016173_a.1.g00001.1, FANhyb_icon00016203_a.1.g00001.1, FANhyb_icon00016311_a.1.g00001.1, FANhyb_icon00016359_a.1.g00001.1, FANhyb_icon00016408_a.1.g00001.1, FANhyb_icon00016415_a.1.g00001.1, FANhyb_icon00016461_a.1.g00001.1, FANhyb_icon00016512_a.1.g00001.1, FANhyb_icon00016514_a.1.g00001.1,
FANhyb_icon00016615_a.1.g00001.1, FANhyb_icon00016618_a.1.g00001.1, FANhyb_icon00016641_a.1.g00001.1, FANhyb_icon00016645_a.1.g00001.1, FANhyb_icon00016709_a.1.g00001.1, FANhyb_icon00016718_a.1.g00001.1, FANhyb_icon00016731_a.1.g00001.1, FANhyb_icon00016747_a.1.g00001.1, FANhyb_icon00017060_a.1.g00001.1, FANhyb_icon00017110_a.1.g00001.1, FANhyb_icon00017172_a.1.g00001.1, FANhyb_icon00017260_a.1.g00001.1, FANhyb_icon00017308_a.1.g00001.1, FANhyb_icon00017497_a.1.g00001.1, FANhyb_icon00017546_a.1.g00001.1, FANhyb_icon00017573_a.1.g00001.1, FANhyb_icon00017977_a.1.g00001.1, FANhyb_icon00018042_a.1.g00001.1, FANhyb_icon00018133_a.1.g00001.1, FANhyb_icon00018234_a.1.g00001.1, FANhyb_icon00018294_a.1.g00002.1, FANhyb_icon00018485_a.1.g00001.1, FANhyb_icon00018781_a.1.g00001.1, FANhyb_icon00018794_a.1.g00001.1, FANhyb_icon00018805_a.1.g00001.1,
FANhyb_icon00018839_a.1.g00001.1, FANhyb_icon00018887_a.1.g00001.1, FANhyb_icon00018896_a.1.g00001.1, FANhyb_icon00018972_a.1.g00001.1, FANhyb_icon00019179_a.1.g00001.1, FANhyb_icon00019242_a.1.g00001.1, FANhyb_icon00019300_a.1.g00001.1, FANhyb_icon00019421_a.1.g00001.1, FANhyb_icon00019531_a.1.g00001.1, FANhyb_icon00019632_a.1.g00001.1, FANhyb_icon00019654_a.1.g00001.1, FANhyb_icon00019711_a.1.g00001.1, FANhyb_icon00019717_a.1.g00001.1, FANhyb_icon00019755_a.1.g00001.1, FANhyb_icon00019786_a.1.g00001.1, FANhyb_icon00020003_a.1.g00001.1, FANhyb_icon00020004_a.1.g00001.1, FANhyb_icon00020042_a.1.g00001.1, FANhyb_icon00020114_a.1.g00001.1, FANhyb_icon00020153_a.1.g00001.1, FANhyb_icon00020203_a.1.g00001.1, FANhyb_icon00020325_a.1.g00001.1, FANhyb_icon00020362_a.1.g00001.1, FANhyb_icon00020391_a.1.g00001.1, FANhyb_icon00020394_a.1.g00001.1,
FANhyb_icon00020418_a.1.g00001.1, FANhyb_icon00020477_a.1.g00001.1, FANhyb_icon00020505_a.1.g00001.1, FANhyb_icon00020516_a.1.g00001.1, FANhyb_icon00020596_a.1.g00001.1, FANhyb_icon00020754_a.1.g00001.1, FANhyb_icon00020792_a.1.g00001.1, FANhyb_icon00020813_a.1.g00001.1, FANhyb_icon00020820_a.1.g00001.1, FANhyb_icon00020861_a.1.g00001.1, FANhyb_icon00020976_a.1.g00001.1, FANhyb_icon00021114_a.1.g00001.1, FANhyb_icon00021217_a.1.g00001.1, FANhyb_icon00021370_a.1.g00001.1, FANhyb_icon00021425_a.1.g00001.1, FANhyb_icon00021477_a.1.g00001.1, FANhyb_icon00021497_a.1.g00001.1, FANhyb_icon00021622_a.1.g00001.1, FANhyb_icon00021801_a.1.g00001.1, FANhyb_icon00021866_a.1.g00001.1, FANhyb_icon00022015_a.1.g00001.1, FANhyb_icon00022095_a.1.g00001.1, FANhyb_icon00022141_a.1.g00001.1, FANhyb_icon00022197_a.1.g00001.1, FANhyb_icon00022343_a.1.g00001.1,
FANhyb_icon00022497_a.1.g00001.1, FANhyb_icon00022545_a.1.g00001.1, FANhyb_icon00022632_a.1.g00001.1, FANhyb_icon00022784_a.1.g00001.1, FANhyb_icon00022804_a.1.g00001.1, FANhyb_icon00022889_a.1.g00001.1, FANhyb_icon00022969_a.1.g00001.1, FANhyb_icon00023111_a.1.g00001.1, FANhyb_icon00023115_a.1.g00001.1, FANhyb_icon00023178_a.1.g00001.1, FANhyb_icon00023316_a.1.g00001.1, FANhyb_icon00023329_a.1.g00001.1, FANhyb_icon00023367_a.1.g00001.1, FANhyb_icon00023393_a.1.g00001.1, FANhyb_icon00023471_a.1.g00001.1, FANhyb_icon00023507_a.1.g00001.1, FANhyb_icon00023885_a.1.g00001.1, FANhyb_icon00023935_a.1.g00001.1, FANhyb_icon00023946_a.1.g00001.1, FANhyb_icon00023990_a.1.g00001.1, FANhyb_icon00024066_a.1.g00001.1, FANhyb_icon00024071_a.1.g00001.1, FANhyb_icon00024078_a.1.g00001.1, FANhyb_icon00024211_a.1.g00001.1, FANhyb_icon00024300_a.1.g00001.1,
FANhyb_icon00024376_a.1.g00001.1, FANhyb_icon00024491_a.1.g00001.1, FANhyb_icon00024741_a.1.g00001.1, FANhyb_icon00024795_a.1.g00002.1, FANhyb_icon00024802_a.1.g00001.1, FANhyb_icon00024838_a.1.g00001.1, FANhyb_icon00024891_a.1.g00001.1, FANhyb_icon00024974_a.1.g00001.1, FANhyb_icon00025017_a.1.g00001.1, FANhyb_icon00025068_a.1.g00001.1, FANhyb_icon00025086_a.1.g00001.1, FANhyb_icon00025265_a.1.g00001.1, FANhyb_icon00025398_a.1.g00001.1, FANhyb_icon00025407_a.1.g00001.1, FANhyb_icon00025524_a.1.g00001.1, FANhyb_icon00025650_a.1.g00001.1, FANhyb_icon00025781_a.1.g00001.1, FANhyb_icon00025834_a.1.g00001.1, FANhyb_icon00025866_a.1.g00001.1, FANhyb_icon00025973_a.1.g00001.1, FANhyb_icon00026039_a.1.g00001.1, FANhyb_icon00026111_a.1.g00001.1, FANhyb_icon00026114_a.1.g00001.1, FANhyb_icon00026233_a.1.g00001.1, FANhyb_icon00026252_a.1.g00001.1,
FANhyb_icon00026308_a.1.g00001.1, FANhyb_icon00026334_a.1.g00001.1, FANhyb_icon00026417_a.1.g00001.1, FANhyb_icon00026527_a.1.g00001.1, FANhyb_icon00026536_a.1.g00001.1, FANhyb_icon00026575_a.1.g00001.1, FANhyb_icon00026674_a.1.g00001.1, FANhyb_icon00026740_a.1.g00001.1, FANhyb_icon00026798_a.1.g00001.1, FANhyb_icon00026881_a.1.g00001.1, FANhyb_icon00026919_a.1.g00001.1, FANhyb_icon00027142_a.1.g00001.1, FANhyb_icon00027467_a.1.g00001.1, FANhyb_icon00027517_a.1.g00001.1, FANhyb_icon00027552_a.1.g00001.1, FANhyb_icon00027585_a.1.g00001.1, FANhyb_icon00027651_a.1.g00001.1, FANhyb_icon00027655_a.1.g00001.1, FANhyb_icon00027858_a.1.g00001.1, FANhyb_icon00027876_a.1.g00001.1, FANhyb_icon00027982_a.1.g00001.1, FANhyb_icon00028042_a.1.g00001.1, FANhyb_icon00028060_a.1.g00001.1, FANhyb_icon00028083_a.1.g00001.1, FANhyb_icon00028103_a.1.g00001.1,
FANhyb_icon00028220_a.1.g00001.1, FANhyb_icon00028240_a.1.g00001.1, FANhyb_icon00028240_a.1.g00002.1, FANhyb_icon00028264_a.1.g00001.1, FANhyb_icon00028264_a.1.g00002.1, FANhyb_icon00028966_a.1.g00001.1, FANhyb_icon00029044_a.1.g00001.1, FANhyb_icon00029057_a.1.g00001.1, FANhyb_icon00029114_a.1.g00001.1, FANhyb_icon00029265_a.1.g00001.1, FANhyb_icon00029560_a.1.g00001.1, FANhyb_icon00029657_a.1.g00001.1, FANhyb_icon00029947_a.1.g00001.1, FANhyb_icon00029967_a.1.g00001.1, FANhyb_icon00030326_a.1.g00001.1, FANhyb_icon00030355_a.1.g00001.1, FANhyb_icon00030814_a.1.g00001.1, FANhyb_icon00030830_a.1.g00001.1, FANhyb_icon00030874_a.1.g00001.1, FANhyb_icon00030933_a.1.g00001.1, FANhyb_icon00030990_a.1.g00001.1, FANhyb_icon00031006_a.1.g00001.1, FANhyb_icon00031178_a.1.g00001.1, FANhyb_icon00031590_a.1.g00001.1, FANhyb_icon00031661_a.1.g00001.1,
FANhyb_icon00031868_a.1.g00001.1, FANhyb_icon00031986_a.1.g00001.1, FANhyb_icon00032084_a.1.g00001.1, FANhyb_icon00032098_a.1.g00001.1, FANhyb_icon00032142_a.1.g00001.1, FANhyb_icon00032732_a.1.g00001.1, FANhyb_icon00032842_a.1.g00001.1, FANhyb_icon00032883_a.1.g00001.1, FANhyb_icon00032901_a.1.g00001.1, FANhyb_icon00032953_a.1.g00001.1, FANhyb_icon00033148_a.1.g00001.1, FANhyb_icon00033217_a.1.g00001.1, FANhyb_icon00033373_a.1.g00001.1, FANhyb_icon00033377_a.1.g00001.1, FANhyb_icon00033434_a.1.g00001.1, FANhyb_icon00033630_a.1.g00001.1, FANhyb_icon00034277_a.1.g00001.1, FANhyb_icon00034367_a.1.g00001.1, FANhyb_icon00034386_a.1.g00001.1, FANhyb_icon00034426_a.1.g00001.1, FANhyb_icon00034859_a.1.g00001.1, FANhyb_icon00034913_a.1.g00001.1, FANhyb_icon00035017_a.1.g00001.1, FANhyb_icon00035043_a.1.g00001.1, FANhyb_icon00035326_a.1.g00001.1,
FANhyb_icon00035440_a.1.g00001.1, FANhyb_icon00035639_a.1.g00001.1, FANhyb_icon00035719_a.1.g00001.1, FANhyb_icon00035938_a.1.g00001.1, FANhyb_icon00036034_a.1.g00001.1, FANhyb_icon00036362_a.1.g00001.1, FANhyb_icon00036383_a.1.g00001.1, FANhyb_icon00036441_a.1.g00001.1, FANhyb_icon00036474_a.1.g00001.1, FANhyb_icon00036528_a.1.g00001.1, FANhyb_icon00036615_a.1.g00001.1, FANhyb_icon00036674_a.1.g00001.1, FANhyb_icon00036752_a.1.g00001.1, FANhyb_icon00036841_a.1.g00002.1, FANhyb_icon00036905_a.1.g00001.1, FANhyb_icon00036906_a.1.g00001.1, FANhyb_icon00037159_a.1.g00001.1, FANhyb_icon00037293_a.1.g00001.1, FANhyb_icon00037439_a.1.g00001.1, FANhyb_icon00037554_a.1.g00001.1, FANhyb_icon00037617_a.1.g00001.1, FANhyb_icon00037638_a.1.g00001.1, FANhyb_icon00037712_a.1.g00001.1, FANhyb_icon00038009_a.1.g00001.1, FANhyb_icon00038198_a.1.g00001.1,
FANhyb_icon00038266_a.1.g00001.1, FANhyb_icon00038337_a.1.g00001.1, FANhyb_icon00038626_a.1.g00001.1, FANhyb_icon00038643_a.1.g00001.1, FANhyb_icon00038668_a.1.g00001.1, FANhyb_icon00038804_a.1.g00001.1, FANhyb_icon00038916_a.1.g00001.1, FANhyb_icon00039030_a.1.g00001.1, FANhyb_icon00039083_a.1.g00001.1, FANhyb_icon00039342_a.1.g00001.1, FANhyb_icon00039414_a.1.g00001.1, FANhyb_icon00039969_a.1.g00001.1, FANhyb_icon00040024_a.1.g00001.1, FANhyb_icon00040081_a.1.g00001.1, FANhyb_icon00040114_a.1.g00001.1, FANhyb_icon00040178_a.1.g00001.1, FANhyb_icon00040349_a.1.g00001.1, FANhyb_icon00040599_a.1.g00001.1, FANhyb_icon00040719_a.1.g00002.1, FANhyb_icon00040797_a.1.g00002.1, FANhyb_icon00040873_a.1.g00001.1, FANhyb_icon00041043_a.1.g00001.1, FANhyb_icon00041176_a.1.g00001.1, FANhyb_icon00041365_a.1.g00001.1, FANhyb_icon00041488_a.1.g00001.1,
FANhyb_icon00041488_a.1.g00002.1, FANhyb_icon00041545_a.1.g00001.1, FANhyb_icon00041777_a.1.g00001.1, FANhyb_icon00042030_a.1.g00001.1, FANhyb_icon00042056_a.1.g00001.1, FANhyb_icon00042178_a.1.g00001.1, FANhyb_icon00042521_a.1.g00001.1, FANhyb_icon00042734_a.1.g00001.1, FANhyb_icon00042790_a.1.g00001.1, FANhyb_icon00042861_a.1.g00001.1, FANhyb_icon00042941_a.1.g00001.1, FANhyb_icon00042950_a.1.g00001.1, FANhyb_icon00043176_a.1.g00001.1, FANhyb_icon00043338_a.1.g00001.1, FANhyb_icon00043353_a.1.g00001.1, FANhyb_icon00043515_a.1.g00001.1, FANhyb_icon00043606_a.1.g00001.1, FANhyb_icon00043615_a.1.g00001.1, FANhyb_icon00043649_a.1.g00001.1, FANhyb_icon00043653_a.1.g00001.1, FANhyb_icon00043788_a.1.g00001.1, FANhyb_icon00043892_a.1.g00001.1, FANhyb_icon00043900_a.1.g00001.1, FANhyb_icon00043993_a.1.g00001.1, FANhyb_icon00044114_a.1.g00001.1,
FANhyb_icon00044190_a.1.g00001.1, FANhyb_icon00044552_a.1.g00001.1, FANhyb_icon00044690_a.1.g00001.1, FANhyb_icon00044834_a.1.g00001.1, FANhyb_icon00044887_a.1.g00001.1, FANhyb_icon00044998_a.1.g00001.1, FANhyb_icon00045088_a.1.g00001.1, FANhyb_icon00045106_a.1.g00001.1, FANhyb_icon00045175_a.1.g00001.1, FANhyb_icon00045525_a.1.g00001.1, FANhyb_icon00045577_a.1.g00001.1, FANhyb_icon00045661_a.1.g00001.1, FANhyb_icon00045666_a.1.g00001.1, FANhyb_icon00045805_a.1.g00001.1, FANhyb_icon00046026_a.1.g00001.1, FANhyb_icon00046565_a.1.g00001.1, FANhyb_icon00046596_a.1.g00001.1, FANhyb_icon00046738_a.1.g00001.1, FANhyb_icon00046779_a.1.g00001.1, FANhyb_icon00046916_a.1.g00001.1, FANhyb_icon00047099_a.1.g00001.1, FANhyb_icon00047191_a.1.g00001.1, FANhyb_icon00047378_a.1.g00001.1, FANhyb_icon00047386_a.1.g00001.1, FANhyb_icon00047389_a.1.g00001.1,
FANhyb_icon00047476_a.1.g00001.1, FANhyb_icon00047529_a.1.g00001.1, FANhyb_icon00047634_a.1.g00001.1, FANhyb_icon00047793_a.1.g00001.1, FANhyb_icon00048013_a.1.g00001.1, FANhyb_icon00048081_a.1.g00001.1, FANhyb_icon00048213_a.1.g00001.1, FANhyb_icon00048291_a.1.g00001.1, FANhyb_icon00048886_a.1.g00001.1, FANhyb_icon00049041_a.1.g00001.1, FANhyb_icon00049065_a.1.g00001.1, FANhyb_icon00049298_a.1.g00001.1, FANhyb_icon00049934_a.1.g00001.1, FANhyb_icon00050020_a.1.g00001.1, FANhyb_icon00050107_a.1.g00002.1, FANhyb_icon00050110_a.1.g00001.1, FANhyb_icon00050251_a.1.g00001.1, FANhyb_icon00050307_a.1.g00001.1, FANhyb_icon00050361_a.1.g00001.1, FANhyb_icon00050788_a.1.g00001.1, FANhyb_icon00050818_a.1.g00001.1, FANhyb_icon00050933_a.1.g00001.1, FANhyb_icon00050943_a.1.g00001.1, FANhyb_icon00051073_a.1.g00001.1, FANhyb_icon00051094_a.1.g00001.1,
FANhyb_icon00051125_a.1.g00001.1, FANhyb_icon00051125_a.1.g00002.1, FANhyb_icon00051144_a.1.g00001.1, FANhyb_icon00051206_a.1.g00001.1, FANhyb_icon00051216_a.1.g00001.1, FANhyb_icon00051398_a.1.g00001.1, FANhyb_icon00051423_a.1.g00001.1, FANhyb_icon00051700_a.1.g00001.1, FANhyb_icon00051727_a.1.g00001.1, FANhyb_icon00052223_a.1.g00001.1, FANhyb_icon00052274_a.1.g00001.1, FANhyb_icon00052460_a.1.g00001.1, FANhyb_icon00052593_a.1.g00001.1, FANhyb_icon00052594_a.1.g00001.1, FANhyb_icon00052750_a.1.g00001.1, FANhyb_icon00052997_a.1.g00001.1, FANhyb_icon00053132_a.1.g00001.1, FANhyb_icon00053155_a.1.g00001.1, FANhyb_icon00053215_a.1.g00001.1, FANhyb_icon00053341_a.1.g00001.1, FANhyb_icon00053345_a.1.g00001.1, FANhyb_icon00053370_a.1.g00001.1, FANhyb_icon00053655_a.1.g00001.1, FANhyb_icon00053909_a.1.g00001.1, FANhyb_icon00054073_a.1.g00001.1,
FANhyb_icon00054218_a.1.g00001.1, FANhyb_icon00054355_a.1.g00001.1, FANhyb_icon00054504_a.1.g00001.1, FANhyb_icon00054513_a.1.g00001.1, FANhyb_icon00054542_a.1.g00001.1, FANhyb_icon00054712_a.1.g00001.1, FANhyb_icon00054918_a.1.g00001.1, FANhyb_icon00054963_a.1.g00001.1, FANhyb_icon00055479_a.1.g00001.1, FANhyb_icon00055746_a.1.g00001.1, FANhyb_icon00055807_a.1.g00001.1, FANhyb_icon00055812_a.1.g00001.1, FANhyb_icon00055928_a.1.g00001.1, FANhyb_icon00056046_a.1.g00001.1, FANhyb_icon00056291_a.1.g00001.1, FANhyb_icon00056394_a.1.g00001.1, FANhyb_icon00056564_a.1.g00001.1, FANhyb_icon00056817_a.1.g00001.1, FANhyb_icon00056857_a.1.g00001.1, FANhyb_icon00056998_a.1.g00001.1, FANhyb_icon00057595_a.1.g00001.1, FANhyb_icon00057601_a.1.g00001.1, FANhyb_icon00058708_a.1.g00001.1, FANhyb_icon00058822_a.1.g00001.1, FANhyb_icon00059039_a.1.g00001.1,
FANhyb_icon00059454_a.1.g00001.1, FANhyb_icon00059728_a.1.g00001.1, FANhyb_icon00059852_a.1.g00001.1, FANhyb_icon00060251_a.1.g00001.1, FANhyb_icon00060300_a.1.g00001.1, FANhyb_icon00060335_a.1.g00001.1, FANhyb_icon00060631_a.1.g00001.1, FANhyb_icon00061124_a.1.g00001.1, FANhyb_icon00061390_a.1.g00001.1, FANhyb_icon00061547_a.1.g00001.1, FANhyb_icon00061777_a.1.g00001.1, FANhyb_icon00061897_a.1.g00001.1, FANhyb_icon00062800_a.1.g00001.1, FANhyb_icon00063054_a.1.g00001.1, FANhyb_icon00063254_a.1.g00001.1, FANhyb_icon00063424_a.1.g00001.1, FANhyb_icon00063435_a.1.g00001.1, FANhyb_icon00063649_a.1.g00001.1, FANhyb_icon00063758_a.1.g00001.1, FANhyb_icon00063842_a.1.g00001.1, FANhyb_icon00064213_a.1.g00001.1, FANhyb_icon00064686_a.1.g00001.1, FANhyb_icon00065555_a.1.g00002.1, FANhyb_icon00065871_a.1.g00001.1, FANhyb_icon00065871_a.1.g00002.1,
FANhyb_icon00065919_a.1.g00001.1, FANhyb_icon13350301_o.1.g00001.1, FANhyb_icon13417369_s.1.g00001.1, FANhyb_icon13434559_s.1.g00001.1, FANhyb_icon13469229_o.1.g00001.1, FANhyb_icon13477969_s.1.g00001.1, FANhyb_icon13508353_s.1.g00001.1, FANhyb_icon13523235_r.1.g00001.1, FANhyb_icon13533421_s.1.g00001.1, FANhyb_icon13582513_r.1.g00001.1, FANhyb_icon13586797_o.1.g00001.1, FANhyb_icon13613023_r.1.g00001.1, FANhyb_icon13620707_s.1.g00001.1, FANhyb_icon13625729_r.1.g00001.1, FANhyb_icon13713569_s.1.g00001.1, FANhyb_icon13726475_r.1.g00001.1, FANhyb_icon13884491_r.1.g00001.1, FANhyb_icon13896611_r.1.g00001.1, FANhyb_icon13898333_s.1.g00001.1, FANhyb_icon13939383_r.1.g00001.1, FANhyb_icon13952237_o.1.g00001.1, FANhyb_icon13994073_r.1.g00001.1, FANhyb_icon14015867_r.1.g00001.1, FANhyb_icon14049621_s.1.g00001.1, FANhyb_icon14059253_s.1.g00001.1
